MapMan bin: Solute transport > carrier-mediated transport > choline transporter (CHER/CTL1)
Species: Chara braunii
Database: MapMan bin assignment (PLAZA 5.0)
Identifier: 24.2.25
Parent bin: Solute transport > carrier-mediated transport

Genes assigned to this bin (3):
- CBR_g34641
- CBR_g50441
- CBR_g34644
